A KEGG organism pathway
Organism: Bartonella heixiaziensis (Prokaryotes > Bacteria > Alphaproteobacteria > Bartonella)
Projected from a reference pathway through KEGG orthologs, so not all of it need apply to this organism.
Only part of this genome's gene assignments is listed here.

Reactions:
Ubiquinone + NADH + H+ => Ubiquinol + NAD+. Ubiquinone + NADH + H+ + 4 H+ <=> Ubiquinol + NAD+ + 4 H+ (R11945, EC 7.1.1.2). Catalysed by NADH-quinone oxidoreductase subunit F: nuoF (ACRPOS_003795); NADH-quinone oxidoreductase subunit H: nuoH (ACRPOS_003785); NADH-quinone oxidoreductase subunit I: nuoI (ACRPOS_003780); NADH-quinone oxidoreductase subunit L: nuoL (ACRPOS_003765); NADH-quinone oxidoreductase subunit N: nuoN (ACRPOS_003755).

Other genes on the map:
atpA (ACRPOS_007910): F-type H+/Na+-transporting ATPase subunit alpha [K02111; EC 7.1.2.2, 7.2.2.1]
atpD (ACRPOS_007900): F-type H+/Na+-transporting ATPase subunit beta [K02112; EC 7.1.2.2, 7.2.2.1]
cyoE (ACRPOS_001565): heme o synthase [K02257; EC 2.5.1.141]
cyoB (ACRPOS_000030): cytochrome o ubiquinol oxidase subunit I [K02298; EC 7.1.1.3]

Name of this pathway: Oxidative phosphorylation - Bartonella heixiaziensis
KEGG pathway bhx00190
Class: Metabolism > Energy metabolism

Modules complete in this genome:
NADH:quinone oxidoreductase, prokaryotes (M00144)
F-type ATPase, prokaryotes and chloroplasts (M00157)
